Gut microbiome atlas model msp_0984: Purine metabolism
Organism: unclassified Sutterellaceae (metagenomic species pangenome msp_0984)
63 reactions.
The model file names no subsystems; reactions are grouped by the subsystem or pathway that their identifiers have in BiGG, VMH, KEGG or MetaCyc, so a group may be only a fragment of its pathway.

1. ATP phosphohydrolase (protein-secreting) (rxn00062), EC 3.6.1.3, 3.6.1.5, 3.6.1.8, 3.6.1.15, 3.6.3.1, 3.6.3.2, 3.6.3.3, 3.6.3.4, 3.6.3.5, 3.6.3.6, 3.6.3.7, 3.6.3.8, 3.6.3.9, 3.6.3.10, 3.6.3.11, 3.6.3.12, 3.6.3.14, 3.6.3.15, 3.6.3.16, 3.6.3.17, 3.6.3.18, 3.6.3.19, 3.6.3.20, 3.6.3.21, 3.6.3.22, 3.6.3.23, 3.6.3.24, 3.6.3.25, 3.6.3.26, 3.6.3.27, 3.6.3.28, 3.6.3.29, 3.6.3.30, 3.6.3.31, 3.6.3.32, 3.6.3.33, 3.6.3.34, 3.6.3.35, 3.6.3.36, 3.6.3.37, 3.6.3.38, 3.6.3.39, 3.6.3.40, 3.6.3.41, 3.6.3.42, 3.6.3.43, 3.6.3.44, 3.6.3.46, 3.6.3.47, 3.6.3.48, 3.6.3.49, 3.6.3.50, 3.6.3.51, 3.6.3.52, 3.6.3.53, 3.6.4.1, 3.6.4.2, 3.6.4.3, 3.6.4.4, 3.6.4.5, 3.6.4.6, 3.6.4.7, 3.6.4.8, 3.6.4.9, 3.6.4.10, 3.6.4.11, 3.6.1.-
   H2O + ATP -> ADP + Phosphate + H+  (cytosol)

2. ATP pyrophosphohydrolase (rxn00063), EC 3.6.1.8
   H2O + ATP -> PPi + AMP  (cytosol)

3. P1,P4-Bis(5'-nucleosyl)-tetraphosphate nucleotidebisphosphohydrolase (rxn00095), EC 3.6.1.41
   H2O + AppppA -> 2 ADP  (cytosol)

4. ATP:AMP phosphotransferase (rxn00097), EC 2.7.4.3
   ATP + AMP <-> 2 ADP  (cytosol)

5. ATP:carbamate phosphotransferase (rxn00114), EC 2.7.2.2
   ATP + CO2 + NH3 <-> ADP + H+ + Carbamoylphosphate  (cytosol)

6. Adenosine 5'-monophosphate phosphohydrolase (rxn00132), EC 3.1.3.5, 3.1.3.5
   H2O + AMP -> Phosphate + H+ + Adenosine  (cytosol)

7. ATP:adenosine 5'-phosphotransferase (rxn00134), EC 2.7.1.20, 2.7.1.74
   ATP + Adenosine -> ADP + AMP  (cytosol)

8. Adenosine ribohydrolase (rxn00927), EC 3.2.2.1, 3.2.2.7, 3.2.2.8
   H2O + Adenosine <-> D-Ribose + Adenine  (cytosol)

9. Guanosine ribohydrolase (rxn01226), EC 3.2.2.1, 3.2.2.8
   H2O + Guanosine <-> D-Ribose + Guanine  (cytosol)

10. Inosine ribohydrolase (rxn01299), EC 3.2.2.1, 3.2.2.2, 3.2.2.8
   H2O + Inosine <-> D-Ribose + HYXN  (cytosol)

11. Xanthosine ribohydrolase (rxn01545), EC 3.2.2.1, 3.2.2.8
   H2O + Xanthosine <-> D-Ribose + XAN  (cytosol)

12. Xanthosine:orthophosphate ribosyltransferase (rxn01649), EC 2.4.2.1
   Phosphate + H+ + Xanthosine <-> XAN + Ribose 1-phosphate  (cytosol)

13. Adenosine:orthophosphate ribosyltransferase (rxn01138), EC 2.4.2.1
   Phosphate + H+ + Adenosine <-> Adenine + Ribose 1-phosphate  (cytosol)

14. AMP:pyrophosphate phosphoribosyltransferase (rxn00139), EC 2.4.2.7, 2.4.2.8
   PRPP + Adenine -> PPi + AMP  (cytosol)

15. Adenine aminohydrolase (rxn00926), EC 3.5.4.2
   H2O + H+ + Adenine -> NH3 + HYXN  (cytosol)

16. inosine:orthophosphate ribosyltransferase (rxn01358), EC 2.4.2.1, 2.4.2.15
   Phosphate + H+ + Inosine <-> HYXN + Ribose 1-phosphate  (cytosol)

17. Deoxyinosine:orthophosphate ribosyltransferase (rxn01985), EC 2.4.2.1, 2.4.2.4
   Phosphate + H+ + Deoxyinosine <-> HYXN + deoxyribose-1-phosphate  (cytosol)

18. Deoxyguanosine:orthophosphate ribosyltransferase (rxn01446), EC 2.4.2.1, 2.4.2.4
   Phosphate + H+ + Deoxyguanosine <-> Guanine + deoxyribose-1-phosphate  (cytosol)

19. GMP:pyrophosphate phosphoribosyltransferase (rxn00915), EC 2.4.2.7, 2.4.2.8, 2.4.2.22
   PRPP + Guanine -> PPi + GMP  (cytosol)

20. ATP:(d)GMP phosphotransferase (rxn00239), EC 2.7.4.8
   ATP + GMP <-> ADP + GDP  (cytosol)

21. Guanosine 5'-monophosphate phosphohydrolase (rxn00913), EC 3.1.3.5, 3.1.3.5
   H2O + GMP -> Phosphate + H+ + Guanosine  (cytosol)

22. guanosine:orthophosphate ribosyltransferase (rxn01548), EC 2.4.2.1, 2.4.2.15
   Phosphate + H+ + Guanosine <-> Guanine + Ribose 1-phosphate  (cytosol)

23. Xanthosine-5'-phosphate:ammonia ligase (AMP-forming) (rxn00916), EC 6.3.4.1, 6.3.5.2
   ATP + NH3 + XMP <-> PPi + AMP + H+ + GMP  (cytosol)

24. Deoxyadenosine:orthophosphate ribosyltransferase (rxn01859), EC 2.4.2.1, 2.4.2.4
   Phosphate + H+ + Deoxyadenosine <-> Adenine + deoxyribose-1-phosphate  (cytosol)

25. Adenosine aminohydrolase (rxn01137), EC 3.5.4.4
   H2O + H+ + Adenosine -> NH3 + Inosine  (cytosol)

26. ATP:nucleoside-diphosphate phosphatransferase (rxn00237), EC 2.7.4.6
   ATP + GDP <-> ADP + GTP  (cytosol)

27. ATP:nucleoside-diphosphate phosphatransferase (rxn00238), EC 2.7.4.6
   ATP + NDP <-> ADP + NTP  (cytosol)

28. Guanosine 5'-triphosphate pyrophosphohydrolase (rxn00301), EC 3.6.1.8, 3.6.1.19
   H2O + GTP -> PPi + GMP  (cytosol)

29. ATP:GTP 3'-pyrophosphotransferase (rxn00303), EC 2.7.6.5
   ATP + GTP -> AMP + Guanosine 5'-triphosphate,3'-diphosphate  (cytosol)

30. Guanosine 3'-diphosphate 5'-triphosphate 5'-phosphohydrolase (rxn02449), EC 3.6.1.11, 3.6.1.40
   H2O + Guanosine 5'-triphosphate,3'-diphosphate -> Phosphate + H+ + Guanosine 3',5'-bis(diphosphate)  (cytosol)

31. Guanosine-3',5'-bis(diphosphate) 3'-pyrophosphohydrolase (rxn00242), EC 3.1.7.2
   H2O + Guanosine 3',5'-bis(diphosphate) -> PPi + GDP  (cytosol)

32. 3'-Phosphoadenylylsulfate nucleotidohydrolase (rxn00359), EC 3.6.1.9, 3.6.2.2
   H2O + 3-phosphoadenylylsulfate -> Adenosine 3-5-bisphosphate + Sulfate + H+  (cytosol)

33. ATP:nucleoside-diphosphate phosphatransferase (rxn00515), EC 2.7.4.6
   ATP + IDP <-> ADP + ITP  (cytosol)

34. Inosine 5'-triphosphate pyrophosphohydrolase (rxn00514), EC 3.6.1.8, 3.6.1.19
   H2O + ITP -> PPi + IMP  (cytosol)

35. Inosine 5'-monophosphate phosphohydrolase (rxn00831), EC 3.1.3.5, 3.1.3.5
   H2O + IMP -> Phosphate + H+ + Inosine  (cytosol)

36. IMP 1,2-hydrolase (decyclizing) (rxn00832), EC 3.5.4.10
   H2O + IMP <-> FAICAR  (cytosol)

37. IMP:NAD+ oxidoreductase (rxn00834), EC 1.1.1.205
   H2O + NAD + IMP <-> NADH + H+ + XMP  (cytosol)

38. Xanthosine-5'-phosphate:L-glutamine amido-ligase (AMP-forming) (rxn00917), EC 6.3.5.2
   H2O + ATP + L-Glutamine + XMP -> PPi + AMP + L-Glutamate + H+ + GMP  (cytosol)

39. Xanthosine 5'-phosphate phosphohydrolase (rxn01961), EC 3.1.3.5, 3.1.3.5
   H2O + XMP -> Phosphate + H+ + Xanthosine  (cytosol)

40. IMP:L-aspartate ligase (GDP-forming) (rxn00838), EC 6.3.4.4
   GTP + L-Aspartate + IMP <-> Phosphate + GDP + 2 H+ + Adenylosuccinate  (cytosol)

41. N6-(1,2-Dicarboxyethyl)AMP AMP-lyase (rxn00800), EC 4.3.2.2
   Adenylosuccinate <-> AMP + Fumarate  (cytosol)

42. 1-(5'-Phosphoribosyl)-5-amino-4-(N-succinocarboxamide)-imidazole (rxn03136), EC 4.3.2.2
   SAICAR <-> Fumarate + AICAR  (cytosol)

43. 10-Formyltetrahydrofolate:5'-phosphoribosyl-5-amino-4- (rxn03137), EC 2.1.2.3
   10-Formyltetrahydrofolate + AICAR -> Tetrahydrofolate + FAICAR  (cytosol)

44. ADPribose ribophosphohydrolase (rxn00775), EC 3.6.1.13
   H2O + ADPribose -> AMP + ribose-5-phosphate  (cytosol)

45. 5-Phosphoribosylamine:pyrophosphate phosphoribosyltransferase (rxn00790), EC 2.4.2.14
   H2O + L-Glutamine + PRPP -> PPi + L-Glutamate + 5-Phosphoribosylamine  (cytosol)

46. 5-Phospho-D-ribosylamine:glycine ligase (ADP-forming) (rxn02895), EC 6.3.4.13
   ATP + Glycine + 5-Phosphoribosylamine -> ADP + Phosphate + H+ + GAR  (cytosol)

47. 10-Formyltetrahydrofolate:5'-phosphoribosylglycinamide (rxn03004), EC 2.1.2.2
   10-Formyltetrahydrofolate + GAR -> H+ + Tetrahydrofolate + N-Formyl-GAR  (cytosol)

48. 5'-Phosphoribosylformylglycinamide:L-glutamine amido-ligase (rxn03084), EC 6.3.5.3
   H2O + ATP + L-Glutamine + N-Formyl-GAR -> ADP + Phosphate + L-Glutamate + H+ + 5'-Phosphoribosylformylglycinamidine  (cytosol)

49. 2-(Formamido)-N1-(5-phosphoribosyl)acetamidine cyclo-ligase (rxn02937), EC 6.3.3.1
   ATP + 5'-Phosphoribosylformylglycinamidine <-> ADP + Phosphate + H+ + AIR  (cytosol)

50. 5-amino-1-(5-phospho-D-ribosyl)imidazole:carbon-dioxide ligase (rxn05114), EC 6.3.4.18
   ATP + H2CO3 + AIR -> ADP + Phosphate + 2 H+ + 5-phosphoribosyl-5-carboxyaminoimidazole  (cytosol)

51. Deoxyadenosine aminohydrolase (rxn01858), EC 3.5.4.4
   H2O + H+ + Deoxyadenosine -> NH3 + Deoxyinosine  (cytosol)

52. XTP pyrophosphohydrolase (rxn01962), EC 3.6.1.19
   H2O + XTP -> PPi + XMP  (cytosol)

53. ATP:nucleoside-diphosphate phosphatransferase (rxn02517), EC 2.7.4.6
   ATP + dIDP <-> ADP + dITP  (cytosol)

54. 2'-Deoxyinosine-5'-triphosphate pyrophosphohydrolase (rxn02518), EC 3.6.1.19
   H2O + dITP -> PPi + dIMP  (cytosol)

55. 1-(5'-Phosphoribosyl)-5-amino-4-imidazolecarboxamide:pyrophosphate (rxn03039), EC 2.4.2.7
   PRPP + 5-Amino-4-imidazolecarboxyamide -> PPi + AICAR  (cytosol)

56. 1-(5-Phosphoribosyl)-5-amino-4-carboxyimidazole:L-aspartate ligase (rxn03147), EC 6.3.2.6
   ATP + L-Aspartate + 5'-Phosphoribosyl-4-carboxy-5-aminoimidazole -> ADP + Phosphate + 2 H+ + SAICAR  (cytosol)

57. 5-carboxyamino-1-(5-phospho-D-ribosyl)imidazole carboxymutase (rxn05115), EC 5.4.99.18
   5'-Phosphoribosyl-4-carboxy-5-aminoimidazole -> H+ + 5-phosphoribosyl-5-carboxyaminoimidazole  (cytosol)

58. Ribonucleotide reductase: GTP (rxn05234), EC 1.17.4.2
   GTP + trdrd -> H2O + dGTP + trdox  (cytosol)

59. 2'-Deoxyguanosine 5'-triphosphate pyrophosphohydrolase (rxn01351), EC 3.6.1.19
   H2O + dGTP -> PPi + dGMP  (cytosol)

60. 2'-Deoxyguanosine 5'-monophosphate phosphohydrolase (rxn01445), EC 3.1.3.5, 3.1.3.5
   H2O + dGMP -> Phosphate + H+ + Deoxyguanosine  (cytosol)

61. dGTP triphosphohydrolase (rxn01352), EC 3.1.5.1
   H+ + Deoxyguanosine + Triphosphate -> H2O + dGTP  (cytosol)

62. ATP:nucleoside-diphosphate phosphatransferase (rxn01353), EC 2.7.4.6
   ATP + dGDP <-> ADP + dGTP  (cytosol)

63. ATP:(d)GMP phosphotransferase (rxn01509), EC 2.7.4.12, 2.7.4.8
   ATP + dGMP <-> ADP + dGDP  (cytosol)